UMP biosynthesis via de novo pathway in Campylobacter iguaniorum

Class: Pyrimidine metabolism. Proteins placed by automatic annotation (unreviewed entries).

Sub-pathway: (S)-dihydroorotate from bicarbonate
Step 1 of 3: carbamoyl-phosphate synthase (glutamine-hydrolyzing) (EC 6.3.5.5); glutaminase (EC 3.5.1.2). Genes: carA (CIG1485E_0433, A0A076FEM5)
  hydrogencarbonate + L-glutamine + 2 ATP + H2O = carbamoyl phosphate + L-glutamate + 2 ADP + phosphate + 2 H(+) [RHEA:18633]
  L-glutamine + H2O = L-glutamate + NH4(+) [RHEA:15889]
Step 1 of 3: carbamoyl-phosphate synthase (glutamine-hydrolyzing) (EC 6.3.5.5); carbamoyl-phosphate synthase (ammonia) (EC 6.3.4.16). Genes: carB (CIG1485E_0330, A0A076F831)
  hydrogencarbonate + L-glutamine + 2 ATP + H2O = carbamoyl phosphate + L-glutamate + 2 ADP + phosphate + 2 H(+) [RHEA:18633]
  hydrogencarbonate + NH4(+) + 2 ATP = carbamoyl phosphate + 2 ADP + phosphate + 2 H(+) [RHEA:18029]
Step 2 of 3: aspartate carbamoyltransferase (EC 2.1.3.2). Genes: pyrB (CIG1485E_0391, A0A076F7P0)
  carbamoyl phosphate + L-aspartate = N-carbamoyl-L-aspartate + phosphate + H(+) [RHEA:20013]
Step 3 of 3: dihydroorotase (EC 3.5.2.3). Genes: pyrC2 (CIG1485E_0390, A0A076FEJ1)
  (S)-dihydroorotate + H2O = N-carbamoyl-L-aspartate + H(+) [RHEA:24296]

Sub-pathway: orotate from (S)-dihydroorotate (quinone route)
Step 1 of 1: dihydroorotate dehydrogenase (quinone) (EC 1.3.5.2). Genes: pyrD (CIG1485E_1087, A0A076FBY0)
  (S)-dihydroorotate + a quinone = orotate + a quinol [RHEA:30187]

Sub-pathway: UMP from orotate
Step 1 of 2: orotate phosphoribosyltransferase (EC 2.4.2.10). Genes: pyrE (CIG1485E_1657, A0A076FC01)
  orotidine 5'-phosphate + diphosphate = orotate + 5-phospho-alpha-D-ribose 1-diphosphate [RHEA:10380]
Step 2 of 2: orotidine-5'-phosphate decarboxylase (EC 4.1.1.23). Genes: pyrF (CIG1485E_1343, A0A076FCP2)
  orotidine 5'-phosphate + H(+) = UMP + CO2 [RHEA:11596]
